GMP biosynthesis in Paracoccus limosus

Class: Purine metabolism. Proteins placed by automatic annotation (unreviewed entries).

Sub-pathway: GMP from XMP (L-Gln route)
Step 1 of 1: GMP synthase (glutamine-hydrolyzing) (EC 6.3.5.2). Genes: guaA (GL279_13755, A0A844H3Z0)
  XMP + L-glutamine + ATP + H2O = GMP + L-glutamate + AMP + diphosphate + 2 H(+) [RHEA:11680]
